Fatty acid biosynthesis in Metarhizium album ARSEF 1941

Class: Lipid metabolism. Proteins placed by automatic annotation (unreviewed entries).

Member: very-long-chain (3R)-3-hydroxyacyl-CoA dehydratase (EC 4.2.1.134). Genes: MAM_02346 (A0A0B2WZL4)
  a very-long-chain (3R)-3-hydroxyacyl-CoA = a very-long-chain (2E)-enoyl-CoA + H2O [RHEA:45812]
Member: very-long-chain 3-oxoacyl-CoA reductase (EC 1.1.1.330). Genes: MAM_02664 (A0A0B2WUT2)
  a very-long-chain (3R)-3-hydroxyacyl-CoA + NADP(+) = a very-long-chain 3-oxoacyl-CoA + NADPH + H(+) [RHEA:48680]
